Organism: Allium sativum
Source: MapMan bin assignment (PLAZA 5.0)

Subgroup 1 (15):
Asa2G03678, Asa0G02293, Asa5G00304, Asa6G05110, Asa1G03042, Asa2G05838, Asa3G03848, Asa5G05067, Asa8G01033, Asa0G01435, Asa4G02415, Asa3G02460, Asa5G02130, Asa6G00500, Asa6G00572

Protein (29):
Asa2G01532, Asa3G04744, Asa8G00151, Asa4G05818, Asa7G03029, Asa1G00290, Asa3G02609, Asa8G00383, Asa6G01761, Asa3G04748, Asa2G07154, Asa3G04199, Asa7G03041, Asa6G04703, Asa2G07107, Asa0G01202, Asa3G04746, Asa8G00377, Asa2G07156, Asa6G06233, Asa3G02577, Asa0G03127, Asa8G04852, Asa3G02576, Asa5G04117,
Asa3G01577, Asa6G02222, Asa1G01436, Asa4G00781

MapMan bin: Multi-process regulation > calcium-dependent signalling > CBL-CIPK calcium sensor and kinase complex
Identifier: 27.7.6
Parent bin: Multi-process regulation > calcium-dependent signalling
Child terms with annotated genes: Multi-process regulation > calcium-dependent signalling > CBL-CIPK calcium sensor and kinase complex > calcium sensor (CBL) (15); Multi-process regulation > calcium-dependent signalling > CBL-CIPK calcium sensor and kinase complex > CBL-dependent protein kinase (CIPK) (29)
